Organism: Manihot esculenta
Source: MapMan bin assignment (MapMan store resource 540)

Genes assigned to this bin (6):
LOC110611814, LOC110615851, LOC110620245, LOC110623046, LOC110630497, manes.s096200

MapMan bin: Protein modification > phosphorylation > protein kinase (ULK)
Identifier: 18.4.17
Parent bin: Protein modification > phosphorylation
